Pyruvate fermentation in Peptidiphaga gingivicola

Class: Fermentation. Proteins placed by automatic annotation (unreviewed entries).

Sub-pathway: formate from pyruvate
Step 1 of 1: formate C-acetyltransferase (EC 2.3.1.54). Genes: A4H34_05780 (A0A179B5G6)
  formate + acetyl-CoA = pyruvate + CoA [RHEA:11844]
